MapMan bin: Solute transport > porins > outer membrane porin (OEP21)
Species: Zostera marina
Database: MapMan bin assignment (PLAZA 5.0)
Identifier: 24.4.2
Parent bin: Solute transport > porins

Genes assigned to this bin (2):
- Zosma03g35250
- Zosma06g05130
